Organism: Longibaculum muris. Proteins placed by automatic annotation (unreviewed entries).

Sub-pathway: FAD from FMN
Step 1 of 1: FAD synthase (EC 2.7.7.2); riboflavin kinase (EC 2.7.1.26). Genes: EDD60_12620 (A0A4R3YJC4)
  FMN + ATP + H(+) = FAD + diphosphate [RHEA:17237]
  riboflavin + ATP = FMN + ADP + H(+) [RHEA:14357]

Pathway: FAD biosynthesis (cofactor biosynthesis) in Longibaculum muris.
